One subsystem of EMBL GEMs Desulfovibrio vulgaris str Hildenborough, a genome-scale metabolic model of Desulfovibrio vulgaris str Hildenborough: 91 reactions and 44 genes.
The model file names no subsystems; reactions are grouped by the subsystem or pathway that their identifiers have in BiGG, VMH, KEGG or MetaCyc, so a group may be only a fragment of its pathway.

- AMP + ATP ⇌ 2 ADP in the cytosol. Adenylate kinase (EC 2.7.4.3), encoded by YP_011149.1.
- AMP + GTP ⇌ ADP + GDP in the cytosol. Adentylate kinase (GTP) (EC 2.7.4.4), encoded by YP_011149.1.
- ATP → CAMP + Diphosphate in the cytosol. Adenylate cyclase (EC 4.6.1.1), encoded by YP_009921.1.
- CAMP + H2O → AMP + H+ in the cytosol. 3',5'-cyclic-nucleotide phosphodiesterase (EC 3.1.4.53), encoded by YP_009681.1 or YP_011645.1.
- ATP + H+ + H2O → ITP + Ammonium in the cytosol. ATP amine hydrolysis (spontaneous) (EC 3.5.4.18), spontaneous (no gene).
- AMP + ITP ⇌ ADP + IDP in the cytosol. Adentylate kinase (ITP), encoded by YP_011149.1.
- H2O + ITP → H+ + IDP + Phosphate in the cytosol. Nucleoside-triphosphatase (ITP) (EC 3.6.1.5), encoded by YP_011431.1.
- H2O + ITP → H+ + IMP + Diphosphate in the cytosol. Nucleoside triphosphate pyrophosphorylase (itp) (EC 3.6.1.8), encoded by YP_010405.1 or YP_012364.1.
- H2O + IMP → Inosine + Phosphate in the cytosol. 5'-nucleotidase (IMP) (EC 3.1.3.5), encoded by YP_011355.1.
- Inosine + Phosphate ⇌ Hypoxanthine + Alpha-D-Ribose 1-phosphate in the cytosol. Purine-nucleoside phosphorylase (Inosine) (EC 2.4.2.15), encoded by YP_011443.1.
- H2O + Hypoxanthine + NAD+ → H+ + NADH + Xanthine in the cytosol. Hypoxanthine dehydrogenase (EC 1.17.1.4), encoded by YP_010771.1.
- Phosphate + Xanthosine ⇌ Alpha-D-Ribose 1-phosphate + Xanthine in the cytosol. Purine-nucleoside phosphorylase (Xanthosine) (EC 2.4.2.1), encoded by YP_011443.1.
- Adenosine + Phosphate ⇌ Adenine + Alpha-D-Ribose 1-phosphate in the cytosol. Purine-nucleoside phosphorylase (Adenosine) (EC 2.4.2.1), encoded by YP_011443.1.
- Adenine + H+ + H2O → Hypoxanthine + Ammonium in the cytosol. Adenine deaminase (EC 3.5.4.2), encoded by YP_009665.1.
- Hypoxanthine + 5-Phospho-alpha-D-ribose 1-diphosphate → IMP + Diphosphate in the cytosol. Hypoxanthine phosphoribosyltransferase (Hypoxanthine) (EC 2.4.2.8), encoded by YP_010287.1 or YP_010807.1.
- Deoxyinosine + Phosphate ⇌ 2-Deoxy-D-ribose 1-phosphate + Hypoxanthine in the cytosol. Purine-nucleoside phosphorylase (Deoxyinosine) (EC 2.4.2.4), encoded by YP_011443.1.
- Deoxyuridine + Phosphate ⇌ 2-Deoxy-D-ribose 1-phosphate + Uracil in the cytosol. Deoxyuridine phosphorylase (EC 2.4.2.4), no gene assigned.
- Deoxyadenosine + Phosphate ⇌ 2-Deoxy-D-ribose 1-phosphate + Adenine in the cytosol. Purine-nucleoside phosphorylase (Deoxyadenosine) (EC 2.4.2.1), encoded by YP_011443.1.
- Deoxyguanosine + Phosphate ⇌ 2-Deoxy-D-ribose 1-phosphate + Guanine in the cytosol. Purine-nucleoside phosphorylase (Deoxyguanosine) (EC 2.4.2.4), encoded by YP_011443.1.
- Guanine + 5-Phospho-alpha-D-ribose 1-diphosphate → GMP + Diphosphate in the cytosol. Guanine phosphoribosyltransferase (EC 2.4.2.8), encoded by YP_010287.1 or YP_010807.1.
- ATP + GMP ⇌ ADP + GDP in the cytosol. Guanylate kinase (GMP:ATP) (EC 2.7.4.8), encoded by YP_010121.1.
- GMP + H2O → Guanosine + Phosphate in the cytosol. 5'-nucleotidase (GMP) (EC 3.1.3.5), encoded by YP_011355.1.
- Guanosine + Phosphate ⇌ Guanine + Alpha-D-Ribose 1-phosphate in the cytosol. Purine-nucleoside phosphorylase (Guanosine) (EC 2.4.2.15), encoded by YP_011443.1.
- Phosphate + Uridine ⇌ Alpha-D-Ribose 1-phosphate + Uracil in the cytosol. Pyrimidine-nucleoside phosphorylase (uracil) (EC 2.4.2.3), no gene assigned.
- 5-Phospho-alpha-D-ribose 1-diphosphate + Uracil → Diphosphate + UMP in the cytosol. Uracil phosphoribosyltransferase (EC 2.4.2.9), encoded by YP_010246.1 or YP_010603.1.
- H2O + UMP → Phosphate + Uridine in the cytosol. 5'-nucleotidase (UMP) (EC 3.1.3.5), encoded by YP_011355.1.
- ATP + UMP ⇌ ADP + UDP in the cytosol. UMP kinase (EC 2.7.4.4), encoded by YP_010092.1 or YP_010249.1.
- Adenine + 5-Phospho-alpha-D-ribose 1-diphosphate → AMP + Diphosphate in the cytosol. Adenine phosphoribosyltransferase (EC 2.4.2.8), encoded by YP_010807.1.
- H2O + NAD+ + Xanthine → H+ + NADH + Urate in the cytosol. Xanthine dehydrogenase (EC 1.17.1.4), encoded by YP_010771.1.
- 5-Phospho-alpha-D-ribose 1-diphosphate + Xanthine → Diphosphate + Xanthosine 5'-phosphate in the cytosol. Xanthine phosphoribosyltransferase (EC 2.4.2.8), encoded by YP_010287.1 or YP_010807.1.
- H2O + Xanthosine 5'-phosphate → Phosphate + Xanthosine in the cytosol. 5'-nucleotidase (XMP) (EC 3.1.3.5), encoded by YP_011355.1.
- Cytosine + H+ + H2O → Ammonium + Uracil in the cytosol. Cytosine deaminase (EC 3.5.4.1), encoded by YP_010747.1.
- ATP + CMP ⇌ ADP + CDP in the cytosol. Cytidylate kinase (CMP) (EC 2.7.4.25), encoded by YP_010249.1.
- ATP + CDP ⇌ ADP + CTP in the cytosol. Nucleoside-diphosphate kinase (ATP:CDP) (EC 2.7.4.6), encoded by YP_011149.1 or YP_011546.1.
- CTP + H2O → CDP + H+ + Phosphate in the cytosol. Nucleoside-triphosphatase (CTP) (EC 3.6.1.5), encoded by YP_011431.1.
- CDP + H+ + Phosphoenolpyruvate → CTP + Pyruvate in the cytosol. Pyruvate kinase(4) (EC 2.7.1.40), encoded by YP_011726.1.
- CTP + H2O → CMP + H+ + Diphosphate in the cytosol. Nucleoside triphosphate pyrophosphorylase (ctp) (EC 3.6.1.8), encoded by YP_010405.1 or YP_012262.1.
- CTP + Reduced thioredoxin → DCTP + H2O + Oxidized thioredoxin in the cytosol. Ribonucleoside triphosphate reductase  CTP (EC 1.17.4.2), encoded by YP_012159.1.
- ATP + DCDP ⇌ ADP + DCTP in the cytosol. Nucleoside-diphosphate kinase (ATP:dCDP) (EC 2.7.4.6), encoded by YP_011149.1 or YP_011546.1.
- DCTP + H2O → DCMP + H+ + Diphosphate in the cytosol. Nucleoside triphosphate pyrophosphorylase (dctp) (EC 3.6.1.65), encoded by YP_010405.1 or YP_012262.1.
- ATP + DCMP ⇌ ADP + DCDP in the cytosol. Cytidylate kinase (dCMP) (EC 2.7.4.25), encoded by YP_010249.1.
- DCMP + H2O → Deoxycytidine + Phosphate in the cytosol. 5'-nucleotidase (dCMP) (EC 3.1.3.89), encoded by YP_011355.1.
- Deoxycytidine + H+ + H2O → Deoxyuridine + Ammonium in the cytosol. Deoxycytidine deaminase (EC 3.5.4.5), no gene assigned.
- ATP + Deoxyuridine → ADP + DUMP + H+ in the cytosol. Deoxyuridine kinase (ATP:Deoxyuridine) (EC 2.7.1.21), encoded by YP_011975.1.
- DUMP + H2O → Deoxyuridine + Phosphate in the cytosol. 5'-nucleotidase (dUMP) (EC 3.1.3.89), encoded by YP_011355.1.
- DUMP + 5,10-Methylenetetrahydrofolate → 7,8-Dihydrofolate + DTMP in the cytosol. Thymidylate synthase (EC 2.1.1.45), encoded by YP_011467.1.
- ATP + DTMP ⇌ ADP + DTDP in the cytosol. DTMP kinase (EC 2.7.4.9), encoded by YP_011353.1.
- ATP + DTDP ⇌ ADP + DTTP in the cytosol. Nucleoside-diphosphate kinase (ATP:dTDP) (EC 2.7.4.6), encoded by YP_011149.1 or YP_011546.1.
- DTTP + H2O → DTMP + H+ + Diphosphate in the cytosol. Nucleoside triphosphate pyrophosphorylase (dttp) (EC 3.6.1.19), encoded by YP_010405.1.
- DTMP + H2O → Phosphate + Thymidine in the cytosol. 5'-nucleotidase (dTMP) (EC 3.1.3.89), encoded by YP_011355.1.
- ATP + Thymidine → ADP + DTMP + H+ in the cytosol. Thymidine kinase (ATP:thymidine) (EC 2.7.1.21), encoded by YP_011975.1.
- CDP + Reduced thioredoxin → DCDP + H2O + Oxidized thioredoxin in the cytosol. Ribonucleoside-diphosphate reductase (CDP) (EC 1.17.4.1), encoded by YP_011056.1 or YP_012588.1.
- 2 GTP → 2 Diphosphate + Cyclic diguanosine monophosphate in the cytosol. Diguanylate cyclase, encoded by YP_009632.1 or YP_009646.1 or YP_009681.1 or YP_010161.1 or YP_010304.1 or YP_010409.1 or YP_011023.1 or YP_011079.1 or YP_012233.1 or YP_012275.1 or YP_012279.1 or YP_012317.1 or YP_012513.1.
- GTP + H+ + H2O → Ammonium + XTP in the cytosol. GTP amine hydrolysis (spontaneous), spontaneous (no gene).
- H2O + XTP → H+ + Diphosphate + Xanthosine 5'-phosphate in the cytosol. Nucleoside triphosphate pyrophosphorylase (xtp) (EC 3.6.1.66), encoded by YP_012364.1.
- GTP → 3',5'-Cyclic GMP + Diphosphate in the cytosol. Guanylate cyclase (EC 4.6.1.2), encoded by YP_009921.1.
- 3',5'-Cyclic GMP + H2O → GMP + H+ in the cytosol. 3',5'-cyclic-nucleotide phosphodiesterase (EC 3.1.4.35), encoded by YP_009681.1.
- H2O + 5-Phosphoguanylyl(3->5)guanosine → 2 GMP + H+ in the cytosol. Linear diguanylate phosphodiesterase, no gene assigned.
- ATP + GDP ⇌ ADP + GTP in the cytosol. Nucleoside-diphosphate kinase (ATP:GDP) (EC 2.7.4.6), encoded by YP_011149.1 or YP_011546.1.
- ATP + UDP ⇌ ADP + UTP in the cytosol. Nucleoside-diphosphate kinase (ATP:UDP) (EC 2.7.4.6), encoded by YP_011149.1 or YP_011546.1.
- H2O + UTP → H+ + Diphosphate + UMP in the cytosol. Nucleoside triphosphate pyrophosphorylase (utp) (EC 3.6.1.8), encoded by YP_010405.1.
- Reduced thioredoxin + UTP → DUTP + H2O + Oxidized thioredoxin in the cytosol. Ribonucleoside triphosphate reductase  UTP (EC 1.17.4.2), encoded by YP_012159.1.
- DUTP + H2O → DUMP + H+ + Diphosphate in the cytosol. DUTP diphosphatase (EC 3.6.1.23), encoded by YP_010405.1 or YP_011561.1.
- ATP + DUDP ⇌ ADP + DUTP in the cytosol. Nucleoside-diphosphate kinase (ATP:dUDP) (EC 2.7.4.6), encoded by YP_011149.1 or YP_011546.1.
- ATP + H+ + Nicotinate D-ribonucleotide ⇌ Deamino-NAD+ + Diphosphate in the cytosol. Nicotinate-nucleotide adenylyltransferase (EC 2.7.7.18), encoded by YP_011171.1.
- CMP + H2O → Cytidine + Phosphate in the cytosol. 5'-nucleotidase (CMP) (EC 3.1.3.91), encoded by YP_011355.1.
- Cytidine + GTP → CMP + GDP + H+ in the cytosol. Cytidine kinase (GTP) (EC 2.7.1.48), no gene assigned.
- AMP + H2O → Adenosine + Phosphate in the cytosol. 5'-nucleotidase (AMP) (EC 3.1.3.5), encoded by YP_011355.1.
- Adenosine + ATP → ADP + AMP + H+ in the cytosol. Adenosine kinase (EC 2.7.1.74), encoded by YP_010209.1 or YP_011149.1.
- GTP + H2O → GDP + H+ + Phosphate in the cytosol. Nucleoside-triphosphatase (GTP) (EC 3.6.5.6), encoded by YP_011431.1.
- GTP + H2O → GMP + H+ + Diphosphate in the cytosol. Nucleoside triphosphate pyrophosphorylase (gtp) (EC 3.6.1.8), encoded by YP_010405.1 or YP_012262.1.
- ATP + H2O → AMP + H+ + Diphosphate in the cytosol. Nucleoside triphosphate pyrophosphorylase (atp) (EC 3.6.1.8), encoded by YP_010405.1.
- H+ + Phosphoenolpyruvate + UDP → Pyruvate + UTP in the cytosol. Pyruvate kinase(2) (EC 2.7.1.40), encoded by YP_011726.1.
- GDP + H+ + Phosphoenolpyruvate → GTP + Pyruvate in the cytosol. Pyruvate kinase(3) (EC 2.7.1.40), encoded by YP_011726.1.
- ADP + Reduced thioredoxin → DADP + H2O + Oxidized thioredoxin in the cytosol. Ribonucleoside-diphosphate reductase (ADP) (EC 1.17.4.1), encoded by YP_011056.1 or YP_012588.1.
- ATP + DAMP ⇌ ADP + DADP in the cytosol. Deoxyadenylate kinase (EC 2.7.4.3), encoded by YP_011053.1 or YP_011149.1.
- ATP + DADP ⇌ ADP + DATP in the cytosol. Nucleoside-diphosphate kinase (ATP:dADP) (EC 2.7.4.6), encoded by YP_011149.1 or YP_011546.1.
- DATP + H+ + H2O → DITP + Ammonium in the cytosol. DATP amine hydrolysis (spontaneous), spontaneous (no gene).
- DITP + H2O → DIMP + H+ + Diphosphate in the cytosol. Nucleoside triphosphate pyrophosphorylase (ditp) (EC 3.6.1.66), encoded by YP_010405.1 or YP_012364.1.
- DIMP + H2O → Deoxyinosine + Phosphate in the cytosol. 5'-nucleotidase (dIMP), encoded by YP_011355.1.
- DATP + H2O → DAMP + H+ + Diphosphate in the cytosol. Nucleoside triphosphate pyrophosphorylase (datp) (EC 3.6.1.19), encoded by YP_010405.1.
- DAMP + H2O → Deoxyadenosine + Phosphate in the cytosol. 5'-nucleotidase (dAMP) (EC 3.1.3.89), encoded by YP_011355.1.
- GDP + Reduced thioredoxin → DGDP + H2O + Oxidized thioredoxin in the cytosol. Ribonucleoside-diphosphate reductase (GDP) (EC 1.17.4.1), encoded by YP_011056.1 or YP_012588.1.
- ATP + DGMP ⇌ ADP + DGDP in the cytosol. Deoxyguanylate kinase (dGMP:ATP) (EC 2.7.4.8), encoded by YP_010121.1.
- ATP + DGDP ⇌ ADP + DGTP in the cytosol. Nucleoside-diphosphate kinase (ATP:dGDP) (EC 2.7.4.6), encoded by YP_011149.1 or YP_011546.1.
- DGTP + H2O → DGMP + H+ + Diphosphate in the cytosol. Nucleoside triphosphate pyrophosphorylase (dgtp) (EC 3.6.1.19), encoded by YP_010405.1 or YP_012262.1.
- DGMP + H2O → Deoxyguanosine + Phosphate in the cytosol. 5'-nucleotidase (dGMP) (EC 3.1.3.89), encoded by YP_011355.1.
- Reduced thioredoxin + UDP → DUDP + H2O + Oxidized thioredoxin in the cytosol. Ribonucleoside-diphosphate reductase (UDP) (EC 1.17.4.1), encoded by YP_011056.1 or YP_012588.1.
- ATP + Reduced thioredoxin → DATP + H2O + Oxidized thioredoxin in the cytosol. Ribonucleoside triphosphate reductase  ATP (EC 1.17.4.2), encoded by YP_012159.1.
- ATP + Flavodoxin (reduced) - obsolete → DATP + H2O + Flavodoxin (oxidized) - obsolete in the cytosol. Ribonucleoside-triphosphate reductase (ATP) (flavodoxin), no gene assigned.
- GTP + Reduced thioredoxin → DGTP + H2O + Oxidized thioredoxin in the cytosol. Ribonucleoside triphosphate reductase  GTP (EC 1.17.4.2), encoded by YP_012159.1.

Genes: YP_009665.1, YP_011149.1, YP_009921.1, YP_010209.1, YP_010807.1, YP_010747.1, YP_010249.1, YP_011053.1, YP_010121.1, YP_009632.1, YP_009646.1, YP_009681.1, YP_010161.1, YP_010304.1, YP_010409.1, YP_011023.1, YP_011079.1, YP_012233.1, YP_012275.1, YP_012279.1, YP_012317.1, YP_012513.1, YP_011353.1, YP_011975.1, YP_010405.1, YP_011561.1, YP_010287.1, YP_010771.1, YP_011546.1, YP_011171.1, YP_011355.1, YP_011431.1, YP_012262.1, YP_012364.1, YP_011645.1, YP_011443.1, YP_011726.1, YP_011056.1, YP_012588.1, YP_012159.1, YP_011467.1, YP_010092.1, YP_010246.1, YP_010603.1

Subsystem: Nucleotide Salvage Pathway